Pathway: Folate biosynthesis - Ralstonia nicotianae
KEGG pathway rnc00790
Organism: Ralstonia nicotianae (Prokaryotes > Bacteria > Betaproteobacteria > Ralstonia)
The steps and any description are KEGG's general ones. This genome's genes are matched to them by orthology.
Class: Metabolism > Metabolism of cofactors and vitamins

[Tetrahydrofolate biosynthesis, GTP => THF (module M00126, complete in this genome)]
(1) GTP => Formamidopyrimidine nucleoside triphosphate. GTP + H2O <=> Formamidopyrimidine nucleoside triphosphate (R00428, EC 3.5.4.16). Catalysed by GTP cyclohydrolase IA: folE (GO999_09425); GTP cyclohydrolase IB: GO999_05765.
(2) Formamidopyrimidine nucleoside triphosphate => 2,5-Diaminopyrimidine nucleoside triphosphate. Formamidopyrimidine nucleoside triphosphate + H2O <=> 2,5-Diaminopyrimidine nucleoside triphosphate + Formate (R05046, EC 3.5.4.16). Catalysed by GTP cyclohydrolase IA: folE; GTP cyclohydrolase IB: GO999_05765.
(3) 2,5-Diaminopyrimidine nucleoside triphosphate <=> 2,5-Diamino-6-(5'-triphosphoryl-3',4'-trihydroxy-2'-oxopentyl)-amino-4-oxopyrimidine (R05048, EC 3.5.4.16). Catalysed by GTP cyclohydrolase IA: folE; GTP cyclohydrolase IB: GO999_05765.
(4) 2,5-Diamino-6-(5'-triphosphoryl-3',4'-trihydroxy-2'-oxopentyl)-amino-4-oxopyrimidine => 7,8-Dihydroneopterin 3'-triphosphate. 7,8-Dihydroneopterin 3'-triphosphate + H2O <=> 2,5-Diamino-6-(5'-triphosphoryl-3',4'-trihydroxy-2'-oxopentyl)-amino-4-oxopyrimidine (R04639, EC 3.5.4.16). Catalysed by GTP cyclohydrolase IA: folE; GTP cyclohydrolase IB: GO999_05765.
(5) 7,8-Dihydroneopterin 3'-triphosphate => Dihydroneopterin phosphate. 7,8-Dihydroneopterin 3'-triphosphate + H2O <=> Dihydroneopterin phosphate + Diphosphate (R04638, EC 3.6.1.67). Catalysed by dihydroneopterin triphosphate diphosphatase: nudB (GO999_14325).
(6) Dihydroneopterin phosphate => 7,8-Dihydroneopterin. Reaction R04621. No gene is listed for this step.
* Alternative to steps 5-6: 7,8-Dihydroneopterin 3'-triphosphate => 7,8-Dihydroneopterin. 7,8-Dihydroneopterin 3'-triphosphate + 3 H2O <=> 7,8-Dihydroneopterin + 3 Orthophosphate (R04620, EC 3.1.3.1). Catalysed by alkaline phosphatase: GO999_16215, GO999_16220.
(7) 7,8-Dihydroneopterin => 6-(Hydroxymethyl)-7,8-dihydropterin. 7,8-Dihydroneopterin <=> Glycolaldehyde + 6-(Hydroxymethyl)-7,8-dihydropterin (R03504, EC 4.1.2.25). Catalysed by 7,8-dihydroneopterin aldolase/epimerase/oxygenase: GO999_15890, GO999_10950.
(8) 6-(Hydroxymethyl)-7,8-dihydropterin => 6-Hydroxymethyl-7,8-dihydropterin diphosphate. ATP + 6-(Hydroxymethyl)-7,8-dihydropterin <=> AMP + 6-Hydroxymethyl-7,8-dihydropterin diphosphate (R03503, EC 2.7.6.3). Catalysed by 2-amino-4-hydroxy-6-hydroxymethyldihydropteridine diphosphokinase: folK (GO999_03820).
(9) From the product of step 7: 6-(Hydroxymethyl)-7,8-dihydropterin => Dihydropteroate. 6-(Hydroxymethyl)-7,8-dihydropterin + 4-Aminobenzoate <=> Dihydropteroate + H2O (R03066, EC 2.5.1.15). Catalysed by dihydropteroate synthase: folP (GO999_07400).
(10) From the product of step 8: 6-Hydroxymethyl-7,8-dihydropterin diphosphate => Dihydropteroate. 6-Hydroxymethyl-7,8-dihydropterin diphosphate + 4-Aminobenzoate <=> Diphosphate + Dihydropteroate (R03067, EC 2.5.1.15). Catalysed by dihydropteroate synthase: folP.
(11) Dihydropteroate => Dihydrofolate. ATP + Dihydropteroate + L-Glutamate <=> ADP + Orthophosphate + Dihydrofolate (R02237, EC 6.3.2.12, 6.3.2.17). Catalysed by dihydrofolate synthase / folylpolyglutamate synthase: folC (GO999_06970).
(12) Dihydrofolate <=> Tetrahydrofolate. Tetrahydrofolate + NAD+ <=> Dihydrofolate + NADH + H+ (R00936, EC 1.5.1.3). Catalysed by dihydrofolate reductase: GO999_11680. Alternatively: Tetrahydrofolate + NADP+ <=> Dihydrofolate + NADPH + H+ (R00939, EC 1.5.1.3). Catalysed by dihydrofolate reductase: GO999_11680.

[PreQ1 biosynthesis, GTP => 7-Aminomethyl-7-deazaguanine (module M00988, complete in this genome)]
(1) GTP => Formamidopyrimidine nucleoside triphosphate. Reaction R00428 (folE, GO999_05765), as in step 1 of module M00126.
(2) Formamidopyrimidine nucleoside triphosphate => 2,5-Diaminopyrimidine nucleoside triphosphate. Reaction R05046 (folE, GO999_05765), as in step 2 of module M00126.
(3) 2,5-Diaminopyrimidine nucleoside triphosphate => 2,5-Diamino-6-(5'-triphosphoryl-3',4'-trihydroxy-2'-oxopentyl)-amino-4-oxopyrimidine. Reaction R05048 (folE, GO999_05765), as in step 3 of module M00126.
(4) 2,5-Diamino-6-(5'-triphosphoryl-3',4'-trihydroxy-2'-oxopentyl)-amino-4-oxopyrimidine => 7,8-Dihydroneopterin 3'-triphosphate. Reaction R04639 (folE, GO999_05765), as in step 4 of module M00126.
(5) 7,8-Dihydroneopterin 3'-triphosphate => 6-Carboxy-5,6,7,8-tetrahydropterin. 7,8-Dihydroneopterin 3'-triphosphate + H2O <=> 6-Carboxy-5,6,7,8-tetrahydropterin + Acetaldehyde + Triphosphate (R09959, EC 4.1.2.50). Catalysed by 6-pyruvoyltetrahydropterin/6-carboxytetrahydropterin synthase: queD (GO999_09100).
(6) 6-Carboxy-5,6,7,8-tetrahydropterin => 7-Carboxy-7-carbaguanine. 6-Carboxy-5,6,7,8-tetrahydropterin <=> 7-Carboxy-7-carbaguanine + Ammonia (R10002, EC 4.3.99.3). Catalysed by 7-carboxy-7-deazaguanine synthase: queE (GO999_09105).
(7) 7-Carboxy-7-carbaguanine => 7-Cyano-7-carbaguanine. 2 ATP + Ammonia + 7-Carboxy-7-carbaguanine <=> 2 AMP + 2 Diphosphate + 7-Cyano-7-carbaguanine (R09978, EC 6.3.4.20). Catalysed by 7-cyano-7-deazaguanine synthase: queC (GO999_12885).
(8) 7-Cyano-7-carbaguanine => 7-Aminomethyl-7-carbaguanine. 7-Aminomethyl-7-carbaguanine + 2 NADP+ <=> 7-Cyano-7-carbaguanine + 2 NADPH + 2 H+ (R07605, EC 1.7.1.13). Catalysed by 7-cyano-7-deazaguanine reductase: queF (GO999_14425).

[Molybdenum cofactor biosynthesis, GTP => molybdenum cofactor (module M00880, complete in this genome)]
(1) GTP => (8S)-3',8-Cyclo-7,8-dihydroguanosine 5'-triphosphate. GTP + S-Adenosyl-L-methionine + Reduced acceptor <=> (8S)-3',8-Cyclo-7,8-dihydroguanosine 5'-triphosphate + 5'-Deoxyadenosine + L-Methionine + Acceptor (R09394, EC 4.1.99.22). Catalysed by GTP 3',8-cyclase: moaA (GO999_11290).
(2) (8S)-3',8-Cyclo-7,8-dihydroguanosine 5'-triphosphate => Precursor Z. (8S)-3',8-Cyclo-7,8-dihydroguanosine 5'-triphosphate + H2O <=> Precursor Z + Diphosphate (R11372, EC 4.6.1.17). Catalysed by cyclic pyranopterin monophosphate synthase: moaC (GO999_13820).
(3) Precursor Z => Molybdopterin. Precursor Z + 2 Thiocarboxy-[sulfur-carrier protein] <=> Molybdopterin + 2 Sulfur-carrier protein (R09395, EC 2.8.1.12). Catalysed by molybdopterin synthase catalytic subunit: GO999_09745.
(4) Molybdopterin => Adenylated molybdopterin. ATP + Molybdopterin <=> Diphosphate + Adenylated molybdopterin (R09726, EC 2.7.7.75). Catalysed by molybdopterin adenylyltransferase: GO999_11695.
(5) Adenylated molybdopterin => Molybdoenzyme molybdenum cofactor. Adenylated molybdopterin + Molybdate <=> Molybdoenzyme molybdenum cofactor + AMP + H2O (R09735, EC 2.10.1.1). Catalysed by molybdopterin molybdotransferase: GO999_09755, GO999_11300.

[Further reactions]
* GTP => 2,5-Diamino-6-(5-phospho-D-ribosylamino)pyrimidin-4(3H)-one. GTP + 4 H2O <=> Formate + 2,5-Diamino-6-(5-phospho-D-ribosylamino)pyrimidin-4(3H)-one + 2 Orthophosphate (R00425, EC 3.5.4.25). Catalysed by 3,4-dihydroxy 2-butanone 4-phosphate synthase / GTP cyclohydrolase II: ribB (GO999_13010).
* 7,8-Dihydroneopterin 3'-triphosphate => 6-Pyruvoyltetrahydropterin. 7,8-Dihydroneopterin 3'-triphosphate <=> 6-Pyruvoyltetrahydropterin + Triphosphate (R04286, EC 4.2.3.12). Catalysed by 6-pyruvoyltetrahydropterin/6-carboxytetrahydropterin synthase: queD.
* 7,8-Dihydroneopterin => 7,8-Dihydroxanthopterin. 7,8-Dihydroneopterin + Oxygen <=> 7,8-Dihydroxanthopterin + Formate + Glycolaldehyde (R11037, EC 1.13.11.81). Catalysed by 7,8-dihydroneopterin aldolase/epimerase/oxygenase: GO999_15890, GO999_10950.
* 7,8-Dihydroneopterin <=> 7,8-Dihydromonapterin (R11073, EC 5.1.99.8). Catalysed by 7,8-dihydroneopterin aldolase/epimerase/oxygenase: GO999_15890, GO999_10950.
* Dihydrofolate <=> Folate. Dihydrofolate + NAD+ <=> Folate + NADH + H+ (R02235, EC 1.5.1.3). Catalysed by dihydrofolate reductase: GO999_11680.
* Folate => Tetrahydrofolate. Tetrahydrofolate + 2 NAD+ <=> Folate + 2 NADH + 2 H+ (R00937, EC 1.5.1.3). Catalysed by dihydrofolate reductase: GO999_11680.
* Tetrahydrofolate <=> THF-L-glutamate. ATP + Tetrahydrofolate + L-Glutamate <=> ADP + Orthophosphate + THF-L-glutamate (R00942, EC 6.3.2.17). Catalysed by dihydrofolate synthase / folylpolyglutamate synthase: folC.
* Folate => Tetrahydrofolate. Tetrahydrofolate + 2 NADP+ <=> Folate + 2 NADPH + 2 H+ (R00940, EC 1.5.1.3). Catalysed by dihydrofolate reductase: GO999_11680.
* Dihydrofolate <=> Folate. Dihydrofolate + NADP+ <=> Folate + NADPH + H+ (R02236, EC 1.5.1.3). Catalysed by dihydrofolate reductase: GO999_11680.
* Tetrahydrobiopterin => 4a-Hydroxytetrahydrobiopterin. L-Phenylalanine + Tetrahydrobiopterin + Oxygen <=> L-Tyrosine + 4a-Hydroxytetrahydrobiopterin (R07211, EC 1.14.16.1). Catalysed by phenylalanine-4-hydroxylase: GO999_00480.
* 4a-Hydroxytetrahydrobiopterin => Dihydrobiopterin. 4a-Hydroxytetrahydrobiopterin <=> Dihydrobiopterin + H2O (R04734, EC 4.2.1.96). Catalysed by 4a-hydroxytetrahydrobiopterin dehydratase: GO999_00475.
* 7,8-Dihydrobiopterin => Tetrahydrobiopterin. Tetrahydrobiopterin + NADP+ <=> 7,8-Dihydrobiopterin + NADPH + H+ (R11765, EC 1.5.1.3). Catalysed by dihydrofolate reductase: GO999_11680.
* Molybdoenzyme molybdenum cofactor => Guanylyl molybdenum cofactor. Molybdoenzyme molybdenum cofactor + GTP <=> Guanylyl molybdenum cofactor + Diphosphate (R11581, EC 2.7.7.77). Catalysed by molybdenum cofactor guanylyltransferase: mobA (GO999_11295).
* Molybdoenzyme molybdenum cofactor => Cytidylyl molybdenum cofactor. Molybdoenzyme molybdenum cofactor + CTP <=> Cytidylyl molybdenum cofactor + Diphosphate (R11582, EC 2.7.7.76). Catalysed by molybdenum cofactor cytidylyltransferase: GO999_23600.
* THF-polyglutamate <=> THF-polyglutamate. ATP + THF-polyglutamate(n) + L-Glutamate <=> ADP + Orthophosphate + THF-polyglutamate(n+1) (R04241, EC 6.3.2.17). Catalysed by dihydrofolate synthase / folylpolyglutamate synthase: folC.

[Modules complete in this genome]
* Tetrahydrofolate biosynthesis, GTP => THF (M00126)
* Molybdenum cofactor biosynthesis, GTP => molybdenum cofactor (M00880)
* PreQ1 biosynthesis, GTP => 7-Aminomethyl-7-deazaguanine (M00988)
